A KEGG organism pathway
Organism: Diachasma alloeum (Eukaryotes > Animals > Insects > Hymenoptera)
Genes are placed on KEGG's reference pathway by orthology. The organism may not use every step.

## Reactions
  cis-4-Hydroxy-D-proline => 1-Pyrroline-4-hydroxy-2-carboxylate. cis-4-Hydroxy-D-proline + Oxygen <=> 1-Pyrroline-4-hydroxy-2-carboxylate + Hydrogen peroxide (R04221, EC 1.4.3.3). Catalysed by D-amino-acid oxidase: Daao2 (107036582).
  D-Ornithine => 5-Amino-2-oxopentanoic acid. D-Ornithine + H2O + Oxygen <=> 5-Amino-2-oxopentanoic acid + Ammonia + Hydrogen peroxide (R02457, EC 1.4.3.3). Catalysed by D-amino-acid oxidase: Daao2.
  D-Arginine => 5-Guanidino-2-oxopentanoate. D-Arginine + H2O + Oxygen <=> 5-Guanidino-2-oxopentanoate + Ammonia + Hydrogen peroxide (R02923, EC 1.4.3.3). Catalysed by D-amino-acid oxidase: Daao2.
  D-Aspartate => Oxaloacetate. D-Aspartate + H2O + Oxygen <=> Oxaloacetate + Ammonia + Hydrogen peroxide (R00359, EC 1.4.3.1). Catalysed by D-aspartate oxidase: Daao1 (107041942).
  D-Glutamine => D-Glutamate. D-Glutamine + H2O <=> D-Glutamate + Ammonia (R01579, EC 3.5.1.2). Catalysed by glutaminase: GLS (107037254).
  D-Proline => 1-Pyrroline-2-carboxylate. D-Proline + Oxygen <=> 1-Pyrroline-2-carboxylate + Hydrogen peroxide (R02894, EC 1.4.3.3). Catalysed by D-amino-acid oxidase: Daao2.

The pathway described above: D-Amino acid metabolism - Diachasma alloeum
KEGG pathway dam00470
Class: Metabolism > Metabolism of other amino acids
